Organism: Setaria italica
Source: MapMan bin assignment (PLAZA 5.0)

Genes assigned to this bin (2):
- Seita.2G081000
- Seita.9G043300

MapMan bin: Carbohydrate metabolism > oligosaccharide metabolism > raffinose alpha-galactosidase
Identifier: 3.4.4
Parent bin: Carbohydrate metabolism > oligosaccharide metabolism
